Pathway: Fatty acid degradation - Phreatobacter aquaticus
KEGG pathway paqt00071
Organism: Phreatobacter aquaticus (Prokaryotes > Bacteria > Alphaproteobacteria > Phreatobacter)
The steps and any description are KEGG's general ones. This genome's genes are matched to them by orthology.
Only part of this genome's gene assignments is listed here.
Class: Metabolism > Lipid metabolism

beta-Oxidation (module M00087, complete in this genome):
(1) Palmitoyl-CoA => trans-Hexadec-2-enoyl-CoA. Palmitoyl-CoA + FAD <=> trans-Hexadec-2-enoyl-CoA + FADH2 (R01279, EC 1.3.8.7, 1.3.8.8). Catalysed by acyl-CoA dehydrogenase: E8L99_00230, E8L99_01105, E8L99_01495, E8L99_06795, E8L99_09245, E8L99_09255, E8L99_09380, E8L99_11435, E8L99_22950, E8L99_23560; long-chain-acyl-CoA dehydrogenase: E8L99_07340, E8L99_08190.
(2) trans-Hexadec-2-enoyl-CoA <=> (S)-3-Hydroxyhexadecanoyl-CoA. (S)-3-Hydroxyhexadecanoyl-CoA <=> trans-Hexadec-2-enoyl-CoA + H2O (R04738, EC 4.2.1.17). Catalysed by enoyl-CoA hydratase: E8L99_06190, E8L99_08555; 3-hydroxyacyl-CoA dehydrogenase / enoyl-CoA hydratase / 3-hydroxybutyryl-CoA epimerase: E8L99_08200.
(3) (S)-3-Hydroxyhexadecanoyl-CoA <=> 3-Oxopalmitoyl-CoA. (S)-3-Hydroxyhexadecanoyl-CoA + NAD+ <=> 3-Oxopalmitoyl-CoA + NADH + H+ (R04737, EC 1.1.1.35). Catalysed by 3-hydroxyacyl-CoA dehydrogenase / enoyl-CoA hydratase / 3-hydroxybutyryl-CoA epimerase: E8L99_08200; 3-hydroxyacyl-CoA dehydrogenase: E8L99_09370.
(4) 3-Oxopalmitoyl-CoA <=> Tetradecanoyl-CoA + Acetyl-CoA. Reaction R03991.
(5) Tetradecanoyl-CoA => trans-Tetradec-2-enoyl-CoA. Tetradecanoyl-CoA + FAD <=> trans-Tetradec-2-enoyl-CoA + FADH2 (R03990, EC 1.3.8.7, 1.3.8.8). Catalysed by acyl-CoA dehydrogenase: E8L99_00230, E8L99_01105, E8L99_01495, E8L99_06795, E8L99_09245, E8L99_09255, E8L99_09380, E8L99_11435, E8L99_22950, E8L99_23560; long-chain-acyl-CoA dehydrogenase: E8L99_07340, E8L99_08190.
(6) trans-Tetradec-2-enoyl-CoA <=> (S)-3-Hydroxytetradecanoyl-CoA. (S)-3-Hydroxytetradecanoyl-CoA <=> trans-Tetradec-2-enoyl-CoA + H2O (R04740, EC 4.2.1.17). Catalysed by enoyl-CoA hydratase: E8L99_06190, E8L99_08555; 3-hydroxyacyl-CoA dehydrogenase / enoyl-CoA hydratase / 3-hydroxybutyryl-CoA epimerase: E8L99_08200.
(7) (S)-3-Hydroxytetradecanoyl-CoA <=> 3-Oxotetradecanoyl-CoA. (S)-3-Hydroxytetradecanoyl-CoA + NAD+ <=> 3-Oxotetradecanoyl-CoA + NADH (R04739, EC 1.1.1.35). Catalysed by 3-hydroxyacyl-CoA dehydrogenase / enoyl-CoA hydratase / 3-hydroxybutyryl-CoA epimerase: E8L99_08200; 3-hydroxyacyl-CoA dehydrogenase: E8L99_09370.
(8) 3-Oxotetradecanoyl-CoA <=> Lauroyl-CoA + Acetyl-CoA. Reaction R03858.
(9) Lauroyl-CoA => 2-trans-Dodecenoyl-CoA. Lauroyl-CoA + FAD <=> 2-trans-Dodecenoyl-CoA + FADH2 (R03857, EC 1.3.8.7, 1.3.8.8). Catalysed by acyl-CoA dehydrogenase: E8L99_00230, E8L99_01105, E8L99_01495, E8L99_06795, E8L99_09245, E8L99_09255, E8L99_09380, E8L99_11435, E8L99_22950, E8L99_23560; long-chain-acyl-CoA dehydrogenase: E8L99_07340, E8L99_08190.
(10) 2-trans-Dodecenoyl-CoA <=> (S)-3-Hydroxydodecanoyl-CoA. (S)-3-Hydroxydodecanoyl-CoA <=> 2-trans-Dodecenoyl-CoA + H2O (R04170, EC 4.2.1.17). Catalysed by enoyl-CoA hydratase: E8L99_06190, E8L99_08555; 3-hydroxyacyl-CoA dehydrogenase / enoyl-CoA hydratase / 3-hydroxybutyryl-CoA epimerase: E8L99_08200.
(11) (S)-3-Hydroxydodecanoyl-CoA <=> 3-Oxododecanoyl-CoA. (S)-3-Hydroxydodecanoyl-CoA + NAD+ <=> 3-Oxododecanoyl-CoA + NADH + H+ (R04741, EC 1.1.1.35). Catalysed by 3-hydroxyacyl-CoA dehydrogenase / enoyl-CoA hydratase / 3-hydroxybutyryl-CoA epimerase: E8L99_08200; 3-hydroxyacyl-CoA dehydrogenase: E8L99_09370.
(12) 3-Oxododecanoyl-CoA <=> Decanoyl-CoA + Acetyl-CoA. Reaction R04742.
(13) Decanoyl-CoA => trans-Dec-2-enoyl-CoA. Decanoyl-CoA + FAD <=> trans-Dec-2-enoyl-CoA + FADH2 (R04754, EC 1.3.8.7, 1.3.8.8). Catalysed by acyl-CoA dehydrogenase: E8L99_00230, E8L99_01105, E8L99_01495, E8L99_06795, E8L99_09245, E8L99_09255, E8L99_09380, E8L99_11435, E8L99_22950, E8L99_23560; long-chain-acyl-CoA dehydrogenase: E8L99_07340, E8L99_08190.
(14) trans-Dec-2-enoyl-CoA <=> (S)-Hydroxydecanoyl-CoA. (S)-Hydroxydecanoyl-CoA <=> trans-Dec-2-enoyl-CoA + H2O (R04744, EC 4.2.1.17). Catalysed by enoyl-CoA hydratase: E8L99_06190, E8L99_08555; 3-hydroxyacyl-CoA dehydrogenase / enoyl-CoA hydratase / 3-hydroxybutyryl-CoA epimerase: E8L99_08200.
(15) (S)-Hydroxydecanoyl-CoA <=> 3-Oxodecanoyl-CoA. (S)-Hydroxydecanoyl-CoA + NAD+ <=> 3-Oxodecanoyl-CoA + NADH + H+ (R04743, EC 1.1.1.35). Catalysed by 3-hydroxyacyl-CoA dehydrogenase: E8L99_09370.
(16) 3-Oxodecanoyl-CoA <=> Octanoyl-CoA + Acetyl-CoA. Reaction R03778.
(17) Octanoyl-CoA => trans-Oct-2-enoyl-CoA. Octanoyl-CoA + FAD <=> trans-Oct-2-enoyl-CoA + FADH2 (R03777, EC 1.3.8.7, 1.3.8.8). Catalysed by acyl-CoA dehydrogenase: E8L99_00230, E8L99_01105, E8L99_01495, E8L99_06795, E8L99_09245, E8L99_09255, E8L99_09380, E8L99_11435, E8L99_22950, E8L99_23560; long-chain-acyl-CoA dehydrogenase: E8L99_07340, E8L99_08190.
(18) trans-Oct-2-enoyl-CoA <=> (S)-3-Hydroxyoctanoyl-CoA. (S)-3-Hydroxyoctanoyl-CoA <=> trans-Oct-2-enoyl-CoA + H2O (R04746, EC 4.2.1.17). Catalysed by enoyl-CoA hydratase: E8L99_06190, E8L99_08555; 3-hydroxyacyl-CoA dehydrogenase / enoyl-CoA hydratase / 3-hydroxybutyryl-CoA epimerase: E8L99_08200.
(19) (S)-3-Hydroxyoctanoyl-CoA <=> 3-Oxooctanoyl-CoA. (S)-3-Hydroxyoctanoyl-CoA + NAD+ <=> 3-Oxooctanoyl-CoA + NADH + H+ (R04745, EC 1.1.1.35). Catalysed by 3-hydroxyacyl-CoA dehydrogenase / enoyl-CoA hydratase / 3-hydroxybutyryl-CoA epimerase: E8L99_08200; 3-hydroxyacyl-CoA dehydrogenase: E8L99_09370.
(20) 3-Oxooctanoyl-CoA <=> Hexanoyl-CoA + Acetyl-CoA. Reaction R04747.
(21) Hexanoyl-CoA => trans-Hex-2-enoyl-CoA. Hexanoyl-CoA + FAD <=> trans-Hex-2-enoyl-CoA + FADH2 (R04751, EC 1.3.8.1, 1.3.8.7, 1.3.8.8). Catalysed by butyryl-CoA dehydrogenase: E8L99_08330, E8L99_11430; acyl-CoA dehydrogenase: E8L99_00230, E8L99_01105, E8L99_01495, E8L99_06795, E8L99_09245, E8L99_09255, E8L99_09380, E8L99_11435, E8L99_22950, E8L99_23560; long-chain-acyl-CoA dehydrogenase: E8L99_07340, E8L99_08190.
(22) trans-Hex-2-enoyl-CoA <=> (S)-Hydroxyhexanoyl-CoA. (S)-Hydroxyhexanoyl-CoA <=> trans-Hex-2-enoyl-CoA + H2O (R04749, EC 4.2.1.17). Catalysed by enoyl-CoA hydratase: E8L99_06190, E8L99_08555; 3-hydroxyacyl-CoA dehydrogenase / enoyl-CoA hydratase / 3-hydroxybutyryl-CoA epimerase: E8L99_08200.
(23) (S)-Hydroxyhexanoyl-CoA <=> 3-Oxohexanoyl-CoA. (S)-Hydroxyhexanoyl-CoA + NAD+ <=> 3-Oxohexanoyl-CoA + NADH + H+ (R04748, EC 1.1.1.35). Catalysed by 3-hydroxyacyl-CoA dehydrogenase / enoyl-CoA hydratase / 3-hydroxybutyryl-CoA epimerase: E8L99_08200; 3-hydroxyacyl-CoA dehydrogenase: E8L99_09370.
(24) 3-Oxohexanoyl-CoA <=> Butanoyl-CoA + Acetyl-CoA. Acetyl-CoA + Butanoyl-CoA <=> CoA + 3-Oxohexanoyl-CoA (R01177, EC 2.3.1.9). Catalysed by acetyl-CoA C-acetyltransferase: E8L99_03725, E8L99_05180, E8L99_06000, E8L99_07110, E8L99_07355, E8L99_08195, E8L99_08445, E8L99_22955.
(25) Butanoyl-CoA => Crotonoyl-CoA. Butanoyl-CoA + FAD <=> FADH2 + Crotonoyl-CoA (R01175, EC 1.3.8.1, 1.3.8.7). Catalysed by butyryl-CoA dehydrogenase: E8L99_08330, E8L99_11430; acyl-CoA dehydrogenase: E8L99_00230, E8L99_01105, E8L99_01495, E8L99_06795, E8L99_09245, E8L99_09255, E8L99_09380, E8L99_11435, E8L99_22950, E8L99_23560.
(26) Crotonoyl-CoA <=> (S)-3-Hydroxybutanoyl-CoA. (S)-3-Hydroxybutanoyl-CoA <=> Crotonoyl-CoA + H2O (R03026, EC 4.2.1.17). Catalysed by enoyl-CoA hydratase: E8L99_06190, E8L99_08555; 3-hydroxyacyl-CoA dehydrogenase / enoyl-CoA hydratase / 3-hydroxybutyryl-CoA epimerase: E8L99_08200.
(27) (S)-3-Hydroxybutanoyl-CoA <=> Acetoacetyl-CoA. (S)-3-Hydroxybutanoyl-CoA + NAD+ <=> Acetoacetyl-CoA + NADH + H+ (R01975, EC 1.1.1.35). Catalysed by 3-hydroxyacyl-CoA dehydrogenase / enoyl-CoA hydratase / 3-hydroxybutyryl-CoA epimerase: E8L99_08200; 3-hydroxyacyl-CoA dehydrogenase: E8L99_09370.
(28) Acetoacetyl-CoA <=> Acetyl-CoA. 2 Acetyl-CoA <=> CoA + Acetoacetyl-CoA (R00238, EC 2.3.1.9). Catalysed by acetyl-CoA C-acetyltransferase: E8L99_03725, E8L99_05180, E8L99_06000, E8L99_07110, E8L99_07355, E8L99_08195, E8L99_08445, E8L99_22955.

Further reactions:
* Hexadecanoic acid <=> Palmitoyl-CoA. ATP + Hexadecanoic acid + CoA <=> AMP + Palmitoyl-CoA + Diphosphate (R01280, EC 6.2.1.3). Catalysed by long-chain-fatty-acid---CoA ligase: E8L99_00515, E8L99_00660, E8L99_02150, E8L99_03005, E8L99_06105, E8L99_06805, E8L99_07360, pimA (E8L99_17410), E8L99_19500.
* (S)-3-Hydroxybutanoyl-CoA <=> (R)-3-Hydroxybutanoyl-CoA (R03276, EC 5.1.2.3). Catalysed by 3-hydroxyacyl-CoA dehydrogenase / enoyl-CoA hydratase / 3-hydroxybutyryl-CoA epimerase: E8L99_08200.
* Glutaryl-CoA => Crotonoyl-CoA. Glutaryl-CoA + FAD <=> FADH2 + Crotonoyl-CoA + CO2 (R02487, EC 1.3.8.6). Catalysed by glutaryl-CoA dehydrogenase: E8L99_13275.
* Primary alcohol <=> Aldehyde. Primary alcohol + NAD+ <=> Aldehyde + NADH + H+ (R00623, EC 1.1.1.1). Catalysed by S-(hydroxymethyl)glutathione dehydrogenase / alcohol dehydrogenase: E8L99_04880; alcohol dehydrogenase, propanol-preferring: E8L99_00355.
* Aldehyde <=> Fatty acid. Aldehyde + NAD+ + H2O <=> Fatty acid + NADH + H+ (R00631, EC 1.2.1.3). Catalysed by aldehyde dehydrogenase (NAD+): E8L99_14750, E8L99_22400.
* Fatty acid => alpha-Hydroxy fatty acid. [Reduced NADPH---hemoprotein reductase] + Fatty acid + Oxygen <=> alpha-Hydroxy fatty acid + [Oxidized NADPH---hemoprotein reductase] + H2O (R04121, EC 1.14.14.1). Catalysed by cytochrome P450 / NADPH-cytochrome P450 reductase: E8L99_00395.

Modules complete in this genome:
* beta-Oxidation, acyl-CoA synthesis (M00086)
* beta-Oxidation (M00087)
